# RNA biosynthesis > transcriptional regulation > transcription factor (SAP)

Organism: Trifolium pratense
Source: MapMan bin assignment (PLAZA 5.0)

Genes assigned to this bin (1):
- TPR.G1270

Identifier: 15.5.46
Parent bin: RNA biosynthesis > transcriptional regulation
